Phenylalanine metabolism - Lacinutrix sp. Bg11-31
KEGG pathway laci00360
Organism: Lacinutrix sp. Bg11-31 (Prokaryotes > Bacteria > Bacteroidota > Lacinutrix)
Derived from the reference map by orthology, which does not show that the pathway is active here.
Class: Metabolism > Amino acid metabolism

[Phenylacetate degradation, phenylaxetate => acetyl-CoA/succinyl-CoA (module M00878, partly present)]
1) Phenylacetic acid => Phenylacetyl-CoA. Reaction R02539. No gene is listed for this step.
2) Phenylacetyl-CoA => 2-(1,2-Epoxy-1,2-dihydrophenyl)acetyl-CoA. Phenylacetyl-CoA + Oxygen + NADPH + H+ <=> 2-(1,2-Epoxy-1,2-dihydrophenyl)acetyl-CoA + H2O + NADP+ (R09838, EC 1.14.13.149). Catalysed by ring-1,2-phenylacetyl-CoA epoxidase subunit PaaA: CW733_15350; ring-1,2-phenylacetyl-CoA epoxidase subunit PaaB: CW733_15355; ring-1,2-phenylacetyl-CoA epoxidase subunit PaaC: paaI (CW733_15360); ring-1,2-phenylacetyl-CoA epoxidase subunit PaaD: paaJ (CW733_15365); ring-1,2-phenylacetyl-CoA epoxidase subunit PaaE: CW733_12660, CW733_15345.
3) 2-(1,2-Epoxy-1,2-dihydrophenyl)acetyl-CoA <=> 2-Oxepin-2(3H)-ylideneacetyl-CoA (R09837, EC 5.3.3.18). Catalysed by 2-(1,2-epoxy-1,2-dihydrophenyl)acetyl-CoA isomerase: CW733_15370.
4) 2-Oxepin-2(3H)-ylideneacetyl-CoA => 3-Oxo-5,6-dehydrosuberyl-CoA semialdehyde. 2-Oxepin-2(3H)-ylideneacetyl-CoA + H2O <=> 3-Oxo-5,6-dehydrosuberyl-CoA semialdehyde (R09836, EC 3.3.2.12). Catalysed by oxepin-CoA hydrolase / 3-oxo-5,6-dehydrosuberyl-CoA semialdehyde dehydrogenase: CW733_15390.
5) 3-Oxo-5,6-dehydrosuberyl-CoA semialdehyde => 3-Oxo-5,6-dehydrosuberyl-CoA. 3-Oxo-5,6-dehydrosuberyl-CoA semialdehyde + NADP+ + H2O <=> 3-Oxo-5,6-dehydrosuberyl-CoA + NADPH + H+ (R09820, EC 1.2.1.91). Catalysed by oxepin-CoA hydrolase / 3-oxo-5,6-dehydrosuberyl-CoA semialdehyde dehydrogenase: CW733_15390.
6) 3-Oxo-5,6-dehydrosuberyl-CoA => 5-Carboxy-2-pentenoyl-CoA. 3-Oxo-5,6-dehydrosuberyl-CoA + CoA <=> 5-Carboxy-2-pentenoyl-CoA + Acetyl-CoA (R09839, EC 2.3.1.223). Catalysed by 2-(1,2-epoxy-1,2-dihydrophenyl)acetyl-CoA isomerase: CW733_15370.
7) 5-Carboxy-2-pentenoyl-CoA => (3S)-3-Hydroxyadipyl-CoA. Reaction R06942. No gene is listed for this step.
8) (3S)-3-Hydroxyadipyl-CoA => 3-Oxoadipyl-CoA. (3S)-3-Hydroxyadipyl-CoA + NAD+ <=> 3-Oxoadipyl-CoA + NADH + H+ (R06941, EC 1.1.1.157). Catalysed by 3-hydroxybutyryl-CoA dehydrogenase: CW733_07045, CW733_15375.
9) 3-Oxoadipyl-CoA => Succinyl-CoA. Reaction R00829. No gene is listed for this step.

[Further reactions]
* Phenylacetyl-CoA => Phenylacetic acid. Phenylacetyl-CoA + H2O <=> Phenylacetic acid + CoA (R09840, EC 3.1.2.-). Catalysed by acyl-CoA thioesterase: CW733_15380.
* Phenylpyruvate <=> L-Phenylalanine. L-Phenylalanine + 2-Oxoglutarate <=> Phenylpyruvate + L-Glutamate (R00694, EC 2.6.1.1, 2.6.1.9). Catalysed by aspartate aminotransferase: CW733_09705, CW733_09740; histidinol-phosphate aminotransferase: hisC (CW733_04100).
* D-Phenylalanine => Phenylpyruvate. D-Phenylalanine + H2O + Quinone <=> Phenylpyruvate + Ammonia + Hydroquinone (R01374, EC 1.4.5.1). Catalysed by D-amino-acid dehydrogenase: CW733_10525.
* Phenylpyruvate => 2-Hydroxyphenylacetate. Phenylpyruvate + Oxygen <=> 2-Hydroxyphenylacetate + CO2 (R01372, EC 1.13.11.27). Catalysed by 4-hydroxyphenylpyruvate dioxygenase: hppD (CW733_13715).
* L-Phenylalanine => 2-Phenylacetamide. L-Phenylalanine + Oxygen <=> 2-Phenylacetamide + CO2 (R00698, EC 1.11.1.21). Catalysed by catalase-peroxidase: katG (CW733_03270).
